Transport, Outer Membrane in Chlamydophila caviae GPIC
Subsystem of EMBL GEMs Chlamydophila caviae GPIC, a genome-scale metabolic model of Chlamydophila caviae GPIC. It holds 7 reactions and 1 gene.
The model file names no subsystems; reactions are grouped by the subsystem or pathway that their identifiers have in BiGG, VMH, KEGG or MetaCyc, so a group may be only a fragment of its pathway.

1. 2-oxobutanoate transport via diffusion (extracellular to periplasm) (2OBUTtex)
   2-Oxobutanoate [extracellular space] ⇌ 2-Oxobutanoate [periplasm]
   Genes: WP_011006928.1

2. Benzoate transport via diffusion (extracellular to periplasm) (BZtex)
   Benzoate [extracellular space] ⇌ Benzoate [periplasm]
   Genes: WP_011006928.1

3. Fatty acid (dodecanoate) transport via facilitated irreversible diffusion (extracellular to periplasm) (DDCAtexi)
   Dodecanoate (n-C12:0) [extracellular space] → Dodecanoate (n-C12:0) [periplasm]

4. Guanine transport via diffusion (extracellular to periplasm) (GUAtex)
   Guanine [extracellular space] ⇌ Guanine [periplasm]
   Genes: WP_011006928.1

5. KDO(2)-lipid IV A transport via vector (periplasm to extracellular) (K2L4Atex)
   KDO(2)-lipid IV(A) [periplasm] → KDO(2)-lipid IV(A) [extracellular space]

6. Protoheme transport irreversible out via diffusion (periplasm to extracellular) (PHEMEtiex)
   Protoheme [periplasm] → Protoheme [extracellular space]

7. Toluene  outer membrane porin transport (TOLtex)
   Toluene [extracellular space] ⇌ Toluene [periplasm]
   Genes: WP_011006928.1